Organism: Granulicella aggregans. Proteins placed by automatic annotation (unreviewed entries).

Sub-pathway: 1-deoxy-D-xylulose 5-phosphate from D-glyceraldehyde 3-phosphate and pyruvate
Step 1 of 1: 1-deoxy-D-xylulose-5-phosphate synthase (EC 2.2.1.7). Genes: dxs (HDF16_002200, A0A7W7ZDC1)
  D-glyceraldehyde 3-phosphate + pyruvate + H(+) = 1-deoxy-D-xylulose 5-phosphate + CO2 [RHEA:12605]

Pathway: 1-deoxy-D-xylulose 5-phosphate biosynthesis (metabolic intermediate biosynthesis) in Granulicella aggregans.
